Osmoregulated periplasmic glucan (OPG) biosynthesis in Oceanibacterium hippocampi

Class: Glycan metabolism. Proteins placed by automatic annotation (unreviewed entries).

Other members. Genes: mdoD (OCH7691_02793, A0A1Y5TFC8)
